XMP biosynthesis via de novo pathway in Pseudoclavibacter caeni

Class: Purine metabolism. Proteins placed by automatic annotation (unreviewed entries).

Sub-pathway: XMP from IMP
Step 1 of 1: IMP dehydrogenase (EC 1.1.1.205). Genes: guaB (F8O02_05540, A0A7C8BNR6)
  IMP + NAD(+) + H2O = XMP + NADH + H(+) [RHEA:11708]
